OB01G45570 targets
Oryza brachyantha, PlantRegMap

Method: promoter motif matches that lie in conserved elements or pass the FunTFBS conservation filter

Targets with a functional binding site (FunTFBS) (14):
OB01G21530, OB01G22080, OB02G21910, OB02G25310, OB02G33650, OB05G28760, OB06G30240, OB07G27330, OB09G14380, OB09G24480, OB10G21180, OB10G24810, OB10G26780, OB12G25940

Targets with a motif in a conserved element (44):
OB02G19620, OB11G13680, OB12G19370, EPlOBRG00000000845, OB05G34200, OB01G51890, OB02G28050, OB06G25840, OB08G23520, OB12G24910, OB01G16890, OB04G36580, OB09G24420, OB08G11230, EPlOBRG00000000548, OB09G25220, OB02G15870, OB10G25730, OB03G12210, OB04G37550, EPlOBRG00000001592, OB02G36240, OB07G15870, OB01G10180, OB02G11060,
EPlOBRG00000001874, OB01G44510, OB12G20930, OB12G17060, OB04G13840, OB03G34130, OB12G20940, OB05G30080, OB09G18240, OB01G39990, OB03G35410, OB10G10830, OB07G30110, OB07G21490, OB01G39220, OB10G15210, OB05G27610, OB10G26610, OB06G32310
